Glycogen biosynthesis in Paraburkholderia phytofirmans OLGA172

Class: Glycan biosynthesis. Proteins placed by automatic annotation (unreviewed entries).

Member: glucose-1-phosphate adenylyltransferase (EC 2.7.7.27). Genes: glgC (AYM40_06345, A0A160FII4)
  alpha-D-glucose 1-phosphate + ATP + H(+) = ADP-alpha-D-glucose + diphosphate [RHEA:12120]
Member: starch synthase (EC 2.4.1.21). Genes: glgA (AYM40_06340, A0A160FIF7)
  [(1->4)-alpha-D-glucosyl](n) + ADP-alpha-D-glucose = [(1->4)-alpha-D-glucosyl](n+1) + ADP + H(+) [RHEA:18189]
Other members. Genes: glgB (AYM40_22265, A0A160FQG8)
